L-phenylalanine biosynthesis in Coemansia reversa NRRL 1564

Class: Amino-acid biosynthesis. Proteins placed by automatic annotation (unreviewed entries).

Sub-pathway: phenylpyruvate from prephenate
Step 1 of 1: chorismate mutase (EC 5.4.99.5). Genes: COEREDRAFT_78962 (A0A2G5BKW2)
  chorismate = prephenate [RHEA:13897]
